Target: Znf354a
Organism: Mus musculus (translated from human by orthology)
Evidence: text mining, prediction, high-throughput screens or automatic expansion of pathway diagrams; not curated as such by hand
Identifier: Q61751
Protein name: Zinc finger protein 354A

Text-mined or predicted regulation:
Transcription factors without a cited paper, each regulates transcription of Znf354a: Ctcf [ENCODE-proximal, PAZAR, DoRothEA confidence D]; E2f4, Ets1, Sox2, Tfap2c, Tp53 [PAZAR, DoRothEA confidence D]; Six5 [ENCODE-proximal]; Snapc4, Zfp110, Zfp369 [ReMap, DoRothEA confidence D]